Na+-translocating NADH dehydrogenase in Saprospira grandis Lewin

Genome GCF_000250635.1 (Bacteroidota); 6 of 7 orthologous groups present.

- NqrA, Na+-transporting NADH:ubiquinone oxidoreductase, subunit NqrA (COG1726; EC 7.2.1.1): SGRA_RS13840 (WP_015693373.1, 547 aa)
  a ubiquinone + n Na(+)(in) + NADH + H(+) = a ubiquinol + n Na(+)(out) + NAD(+)
- NqrB, Na+-transporting NADH:ubiquinone oxidoreductase, subunit NqrB (COG1805; EC 7.2.1.1): SGRA_RS13845 (WP_015693374.1, 433 aa)
  a ubiquinone + n Na(+)(in) + NADH + H(+) = a ubiquinol + n Na(+)(out) + NAD(+)
- NqrC, Na+-transporting NADH:ubiquinone oxidoreductase, subunit NqrC (COG2869; EC 7.2.1.1): SGRA_RS13850 (WP_015693375.1, 269 aa)
  a ubiquinone + n Na(+)(in) + NADH + H(+) = a ubiquinol + n Na(+)(out) + NAD(+)
- NqrD, Na+-transporting NADH:ubiquinone oxidoreductase, subunit NqrD (COG1347; EC 7.2.1.1): SGRA_RS13855 (WP_002657242.1, 221 aa)
  a ubiquinone + n Na(+)(in) + NADH + H(+) = a ubiquinol + n Na(+)(out) + NAD(+)
- NqrE, Na+-transporting NADH:ubiquinone oxidoreductase, subunit NqrE (COG2209; EC 7.2.1.1): SGRA_RS13860 (WP_015693376.1, 201 aa)
  a ubiquinone + n Na(+)(in) + NADH + H(+) = a ubiquinol + n Na(+)(out) + NAD(+)
- NqrF, Na+-transporting NADH:ubiquinone oxidoreductase, subunit NqrF (COG2871; EC 7.2.1.1): SGRA_RS13865 (WP_015693377.1, 442 aa)
  a ubiquinone + n Na(+)(in) + NADH + H(+) = a ubiquinol + n Na(+)(out) + NAD(+)
Not found in this genome: NqrM (COG2991)
